L-methionine biosynthesis via de novo pathway in Methanoculleus bourgensis MS2

Class: Amino-acid biosynthesis. Proteins placed by automatic annotation (unreviewed entries).

Sub-pathway: L-homoserine from L-aspartate
Step 1 of 3: aspartate kinase (EC 2.7.2.4). Genes: nadB (BN140_0104, I7LIJ5)
  L-aspartate + ATP = 4-phospho-L-aspartate + ADP [RHEA:23776]

Not placed at a step:
Other members. Genes: asd (BN140_1145, I7J8G2), BN140_1902 (I7L0F0)
